Oxidative phosphorylation in Kribbella soli

Class: Energy metabolism. Proteins placed by automatic annotation (unreviewed entries).

Member: cytochrome-c oxidase (EC 7.1.1.9). Genes: ctaD (E0H45_14370, A0A4R0HD67), ctaD (E0H45_14995, A0A4R0HHT9), ctaD (E0H45_26315, A0A4V2LYT2)
  4 Fe(II)-[cytochrome c] + O2 + 8 H(+)(in) = 4 Fe(III)-[cytochrome c] + 2 H2O + 4 H(+)(out) [RHEA:11436]
